Organism: Anthoceros agrestis
Source: MapMan bin assignment (PLAZA 5.0)

Coat protein I (COPI) coatomer machinery (7):
AagrBONN_evm.TU.Sc2ySwM_117.3440, AagrBONN_evm.TU.Sc2ySwM_368.2435, AagrBONN_evm.TU.Sc2ySwM_344.2187, AagrBONN_evm.TU.Sc2ySwM_228.2368, AagrBONN_evm.TU.Sc2ySwM_344.2373, AagrBONN_evm.TU.Sc2ySwM_117.3836, AagrBONN_evm.TU.Sc2ySwM_117.2561

Protein cargo receptor activities (5):
AagrBONN_evm.TU.Sc2ySwM_117.1406, AagrBONN_evm.TU.Sc2ySwM_344.1951, AagrBONN_evm.TU.Sc2ySwM_344.4133, AagrBONN_evm.TU.Sc2ySwM_344.4134, AagrBONN_evm.TU.Sc2ySwM_368.371

Tethering (8):
AagrBONN_evm.TU.Sc2ySwM_362.2951, AagrBONN_evm.TU.Sc2ySwM_228.612, AagrBONN_evm.TU.Sc2ySwM_344.2190, AagrBONN_evm.TU.Sc2ySwM_117.1032, AagrBONN_evm.TU.Sc2ySwM_344.5215, AagrBONN_evm.TU.Sc2ySwM_362.1567, AagrBONN_evm.TU.Sc2ySwM_117.2851, AagrBONN_evm.TU.Sc2ySwM_228.4615

MapMan bin: Vesicle trafficking > Golgi-ER retrograde trafficking
Identifier: 22.2
Parent bin: Vesicle trafficking
Child terms with annotated genes: Vesicle trafficking > Golgi-ER retrograde trafficking > Coat protein I (COPI) coatomer machinery (7); Vesicle trafficking > Golgi-ER retrograde trafficking > protein cargo receptor activities (5); Vesicle trafficking > Golgi-ER retrograde trafficking > vesicle tethering (8)
